Lipids in Pseudomonas indica NBRC 103045
Subsystem of EMBL GEMs Pseudomonas indica NBRC 103045, a genome-scale metabolic model of Pseudomonas indica NBRC 103045. It holds 5 reactions and 4 genes.
The model file names no subsystems; reactions are grouped by the subsystem or pathway that their identifiers have in BiGG, VMH, KEGG or MetaCyc, so a group may be only a fragment of its pathway.

1. Acetyl CoA C acyltransferase  decanoyl CoA, EC 2.3.1.16
   Acetyl-CoA + Decanoyl CoA <=> 3-Oxododecanoyl-CoA + Coenzyme A  (cytosol)
   Genes: WP_084336229.1

2. Acetyl CoA C acyltransferase  dodecanoyl CoA
   Acetyl-CoA + Dodecanoyl CoA n C120CoA <=> 3-Oxotetradecanoyl-CoA + Coenzyme A  (cytosol)
   Genes: WP_084336229.1

3. Acyl CoA dehydrogenase  2 methylbutnoyl CoA, EC 1.3.99.2
   O2 + 2 2-Methylbutanoyl-CoA => 2 H2O + 2 Trans-2-Methylbut-2-enoyl-CoA  (cytosol)
   Genes: WP_084339193.1

4. Acyl CoA dehydrogenase  decanoyl CoA, EC 1.1.1, 1.3.99.3
   Nicotinamide adenine dinucleotide + Decanoyl CoA <=> Trans-Dec-2-enoyl-CoA + H+ + Nicotinamide adenine dinucleotide - reduced  (cytosol)
   Genes: WP_084336438.1 or WP_084336572.1

5. Acyl CoA dehydrogenase  dodecanoyl CoA
   Nicotinamide adenine dinucleotide + Dodecanoyl CoA n C120CoA <=> H+ + Nicotinamide adenine dinucleotide - reduced + Trans Dodec 2 enoyl CoA  (cytosol)
   Genes: WP_084336438.1 or WP_084336572.1

Genes: WP_084336229.1, WP_084339193.1, WP_084336438.1, WP_084336572.1